Na+-translocating NADH dehydrogenase in Herpetosiphon aurantiacus DSM 785

Genome GCA_000018565.1 (Chloroflexota); 1 of 7 orthologous groups present.

- NqrF, Na+-transporting NADH:ubiquinone oxidoreductase, subunit NqrF (COG2871; EC 7.2.1.1): Haur_0340 (ABX02992.1, 117 aa)
Not found in this genome: NqrA (COG1726), NqrB (COG1805), NqrC (COG2869), NqrD (COG1347), NqrE (COG2209), NqrM (COG2991)
